Organism: Temperatibacter marinus NBRC 110045, genome GCF_031598375.1 (Alphaproteobacteria); 3 of 12 orthologous groups of one pathway present.

- MenH, 2-succinyl-6-hydroxy-2,4-cyclohexadiene-1-carboxylate synthase (COG0596; EC 4.2.99.20): QGN29_RS00745 (WP_310798728.1, 254 aa), QGN29_RS01085 (WP_310798800.1, 480 aa), QGN29_RS01245 (WP_310798833.1, 301 aa), QGN29_RS01450 (WP_310798875.1, 244 aa), QGN29_RS03225 (WP_310799233.1, 250 aa), QGN29_RS03365 (WP_310799261.1, 320 aa), QGN29_RS03740 (WP_310799336.1, 266 aa), QGN29_RS03870 (WP_310799362.1, 318 aa), QGN29_RS04360 (WP_310799458.1, 254 aa), QGN29_RS08510 (WP_310797428.1, 258 aa), QGN29_RS08635 (WP_310797452.1, 284 aa), QGN29_RS09340 (WP_310797585.1, 302 aa), QGN29_RS10310 (WP_310797770.1, 314 aa), QGN29_RS10620 (WP_310797835.1, 446 aa), QGN29_RS11190 (WP_310797948.1, 491 aa), QGN29_RS11300 (WP_310797970.1, 234 aa), QGN29_RS13350 (WP_310798368.1, 288 aa)
  5-enolpyruvoyl-6-hydroxy-2-succinyl-cyclohex-3-ene-1-carboxylate = (1R,6R)-6-hydroxy-2-succinyl-cyclohexa-2,4-diene-1-carboxylate + pyruvate
- MenE/FadK, O-succinylbenzoic acid-CoA ligase (COG0318; EC 6.2.1.26): QGN29_RS01115 (WP_310798808.1, 521 aa), QGN29_RS01290 (WP_310798844.1, 592 aa), QGN29_RS01370 (WP_310798859.1, 573 aa), QGN29_RS01890 (WP_310798965.1, 541 aa), QGN29_RS04115 (WP_310799410.1, 586 aa), QGN29_RS10175 (WP_310797748.1, 577 aa), QGN29_RS10380 (WP_310797784.1, 569 aa)
  2-succinylbenzoate + ATP + CoA = 2-succinylbenzoyl-CoA + AMP + diphosphate
- FadM, 1,4-dihydroxy-2-naphthoyl-CoA hydrolase (COG0824; EC 3.1.2.28): QGN29_RS01045 (WP_310798792.1, 137 aa), QGN29_RS05850 (WP_310799759.1, 144 aa), QGN29_RS09985 (WP_310797710.1, 162 aa)
  1,4-dihydroxy-2-naphthoyl-CoA + H2O = 1,4-dihydroxy-2-naphthoate + CoA + H(+)
Not found in this genome: MenF (COG1169), MenD (COG1165), MenC (COG1441), MenB (COG0447), MenA (COG1575), MqnA (COG1427), Add (COG1816), MtnN (COG0775), MqnD (COG2107)

Pathway or system: Menaquinone biosynthesis.
